Organism: Penicillium flavigenum. Proteins placed by automatic annotation (unreviewed entries).

Other members. Genes: PENFLA_c047G08796 (A0A1V6SII1)

Pathway: IMP biosynthesis via salvage pathway (purine metabolism) in Penicillium flavigenum.
